oxygenic photosynthesis

Organism: Aquilegia coerulea
Source: AcoeruleaCyc enzyme list, placed on PMN pathways by enzyme name (computationally predicted pathway/genome database)

Steps:
[photosynthesis light reactions]
1. hν [cytosol] + 2 plastoquinone + 4 H+ [out] + 2 H2O [in] => 2 plastoquinol + 4 H+ [in] + dioxygen [in] (EC 1.10.3.9; PSII-RXN)
   enzyme: photosystem II, encoded by Aqcoe2G263200, Aqcoe2G189600, Aqcoe2G192800, Aqcoe6G326200, Aqcoe6G254300, Aqcoe6G036700, Aqcoe2G156100, Aqcoe6G171800, Aqcoe2G189400, Aqcoe2G201000, Aqcoe6G174000, Aqcoe6G264300, Aqcoe6G321000, Aqcoe6G209100, Aqcoe3G177500, Aqcoe3G432200, Aqcoe3G240300, Aqcoe3G240600, Aqcoe7G115100, Aqcoe7G435400, Aqcoe7G255900, Aqcoe7G213300, Aqcoe7G230000, Aqcoe7G288000, Aqcoe7G193100, Aqcoe1G008400, Aqcoe1G367800
2. a plastoquinol + 2 oxidized plastocyanin [in] + 2 H+ [out] => a plastoquinone + 4 H+ [in] + 2 reduced plastocyanin [in] (EC 7.1.1.6; PLASTOQUINOL--PLASTOCYANIN-REDUCTASE-RXN)
   enzyme: plastoquinol-plastocyanin reductase, encoded by Aqcoe2G164000, Aqcoe2G188900, Aqcoe2G189700, Aqcoe4G264400, Aqcoe7G231200, Aqcoe7G229800
3. hν [cytosol] + a reduced plastocyanin [in] + an oxidized ferredoxin [iron-sulfur] cluster [out] => an oxidized plastocyanin [in] + a reduced ferredoxin [iron-sulfur] cluster [out] (EC 1.97.1.12; RXN-15479)
   enzyme: photosystem I, encoded by Aqcoe1G292300, Aqcoe5G471600, Aqcoe2G193600, Aqcoe5G272900, Aqcoe5G265600, Aqcoe5G380000, Aqcoe2G146000, Aqcoe2G187900, Aqcoe2G427500, Aqcoe6G262300, Aqcoe7G230600, Aqcoe7G226800, Aqcoe1G172500, Aqcoe1G382900, Aqcoe1G437100
4. NADP+ [out] + H+ [out] + 2 reduced ferredoxin [iron-sulfur] cluster [out] <=> 2 oxidized ferredoxin [iron-sulfur] cluster [out] + NADPH [out] (EC 1.18.1.2; 1.18.1.2-RXN)
   enzyme: ferredoxin-NADP+ reductase, encoded by Aqcoe6G210900, Aqcoe4G000800
[Calvin-Benson-Bassham cycle]
5. glycerone phosphate + D-glyceraldehyde 3-phosphate <=> β-D-fructofuranose 1,6-bisphosphate (EC 4.1.2.13; F16ALDOLASE-RXN)
   enzyme: fructose-bisphosphate aldolase, encoded by Aqcoe1G456800, Aqcoe1G377200, Aqcoe2G127900, Aqcoe6G253000, Aqcoe5G178300, Aqcoe3G022000
   follows step 13
6. β-D-fructofuranose 1,6-bisphosphate + H2O => β-D-fructofuranose 6-phosphate + phosphate (EC 3.1.3.11; F16BDEPHOS-RXN; location: periplasm (sensu Gram-negative Bacteria), cytosol)
   enzyme: fructose-1,6-bisphosphatase, encoded by Aqcoe5G247400, Aqcoe5G167000, Aqcoe2G219700, Aqcoe1G090700
7. β-D-fructofuranose 6-phosphate + D-glyceraldehyde 3-phosphate <=> D-erythrose 4-phosphate + D-xylulose 5-phosphate (EC 2.2.1.1; 2TRANSKETO-RXN)
   enzyme: transketolase, encoded by Aqcoe7G072700, Aqcoe1G139400
8. D-xylulose 5-phosphate <=> D-ribulose 5-phosphate (EC 5.1.3.1; RIBULP3EPIM-RXN)
   enzyme: ribulose-phosphate 3-epimerase, encoded by Aqcoe3G347600, Aqcoe3G193100
   follows step 16
9. D-ribulose 5-phosphate + ATP => H+ + D-ribulose-1,5-bisphosphate + ADP (EC 2.7.1.19; PHOSPHORIBULOKINASE-RXN)
   enzyme: phosphoribulokinase, encoded by Aqcoe3G212600
   follows step 17
10. D-ribulose-1,5-bisphosphate + CO2 + H2O => 2 3-phospho-D-glycerate + 2 H+ (EC 4.1.1.39; RIBULOSE-BISPHOSPHATE-CARBOXYLASE-RXN)
   enzyme: ribulose bisphosphate carboxylase, encoded by Aqcoe2G194100, Aqcoe2G201800, Aqcoe6G209200, Aqcoe3G038900, Aqcoe3G038800, Aqcoe7G319100
11. 3-phospho-D-glycerate + ATP <=> 3-phospho-D-glyceroyl phosphate + ADP (EC 2.7.2.3; PHOSGLYPHOS-RXN)
   enzyme: phosphoglycerate kinase, encoded by Aqcoe1G134900, Aqcoe3G019700, Aqcoe1G164300, Aqcoe1G164100
12. 3-phospho-D-glyceroyl phosphate + NADPH + H+ => D-glyceraldehyde 3-phosphate + phosphate + NADP+ (EC 1.2.1.13; 1.2.1.13-RXN)
   enzyme: glyceraldehyde-3-phosphate dehydrogenase, encoded by Aqcoe5G373800, Aqcoe6G169500, Aqcoe3G270400, Aqcoe4G205200, Aqcoe1G352600, Aqcoe1G291900, Aqcoe1G162900
13. D-glyceraldehyde 3-phosphate <=> glycerone phosphate (EC 5.3.1.1; TRIOSEPISOMERIZATION-RXN)
   enzyme: triose-phosphate isomerase, encoded by Aqcoe6G208700, Aqcoe1G458800
14. D-sedoheptulose 1,7-bisphosphate <=> glycerone phosphate + D-erythrose 4-phosphate (EC 4.1.2.13; SEDOBISALDOL-RXN)
   no enzyme is linked to this step in the database
15. H2O + D-sedoheptulose 1,7-bisphosphate => D-sedoheptulose 7-phosphate + phosphate (EC 3.1.3.37; SEDOHEPTULOSE-BISPHOSPHATASE-RXN)
   enzyme: sedoheptulose bisphosphatase, encoded by Aqcoe1G084600
16. D-sedoheptulose 7-phosphate + D-glyceraldehyde 3-phosphate <=> D-ribose 5-phosphate + D-xylulose 5-phosphate (EC 2.2.1.1; 1TRANSKETO-RXN)
   enzyme: transketolase, encoded by Aqcoe7G072700, Aqcoe1G139400
17. D-ribose 5-phosphate <=> D-ribulose 5-phosphate (EC 5.3.1.6; RIB5PISOM-RXN)
   enzyme: ribose-5-phosphate isomerase, encoded by Aqcoe5G360900, Aqcoe2G344800, Aqcoe2G351900, Aqcoe2G221600, Aqcoe2G046100, Aqcoe4G079800, Aqcoe3G186000, Aqcoe4G125600, Aqcoe3G403600, Aqcoe7G179200, Aqcoe7G241800

Genes (96): Aqcoe2G263200, Aqcoe2G189600, Aqcoe2G192800, Aqcoe6G326200, Aqcoe6G254300, Aqcoe6G036700, Aqcoe2G156100, Aqcoe6G171800, Aqcoe2G189400, Aqcoe2G201000, Aqcoe6G174000, Aqcoe6G264300, Aqcoe6G321000, Aqcoe6G209100, Aqcoe3G177500, Aqcoe3G432200, Aqcoe3G240300, Aqcoe3G240600, Aqcoe7G115100, Aqcoe7G435400, Aqcoe7G255900, Aqcoe7G213300, Aqcoe7G230000, Aqcoe7G288000, Aqcoe7G193100, Aqcoe1G008400, Aqcoe1G367800, Aqcoe2G164000, Aqcoe2G188900, Aqcoe2G189700, Aqcoe4G264400, Aqcoe7G231200, Aqcoe7G229800, Aqcoe1G292300, Aqcoe5G471600, Aqcoe2G193600, Aqcoe5G272900, Aqcoe5G265600, Aqcoe5G380000, Aqcoe2G146000, Aqcoe2G187900, Aqcoe2G427500, Aqcoe6G262300, Aqcoe7G230600, Aqcoe7G226800, Aqcoe1G172500, Aqcoe1G382900, Aqcoe1G437100, Aqcoe6G210900, Aqcoe4G000800, Aqcoe1G456800, Aqcoe1G377200, Aqcoe2G127900, Aqcoe6G253000, Aqcoe5G178300, Aqcoe3G022000, Aqcoe5G247400, Aqcoe5G167000, Aqcoe2G219700, Aqcoe1G090700, Aqcoe7G072700, Aqcoe1G139400, Aqcoe3G347600, Aqcoe3G193100, Aqcoe3G212600, Aqcoe2G194100, Aqcoe2G201800, Aqcoe6G209200, Aqcoe3G038900, Aqcoe3G038800, Aqcoe7G319100, Aqcoe1G134900, Aqcoe3G019700, Aqcoe1G164300, Aqcoe1G164100, Aqcoe5G373800, Aqcoe6G169500, Aqcoe3G270400, Aqcoe4G205200, Aqcoe1G352600, Aqcoe1G291900, Aqcoe1G162900, Aqcoe6G208700, Aqcoe1G458800, Aqcoe1G084600, Aqcoe5G360900, Aqcoe2G344800, Aqcoe2G351900, Aqcoe2G221600, Aqcoe2G046100, Aqcoe4G079800, Aqcoe3G186000, Aqcoe4G125600, Aqcoe3G403600, Aqcoe7G179200, Aqcoe7G241800

Identifier: PHOTOALL-PWY
Synonyms: C3 photosynthesis
Pathway class: Photosynthesis
Sub-pathways: Calvin-Benson-Bassham cycle; photosynthesis light reactions
Linked pathways: CO2 -> CO2 input
Expected taxonomic range: Glaucocystophyceae; Haptophyceae; Rhizaria; stramenopiles; Cryptophyta; Euglenozoa; Rhodophyta; Cyanobacteriota; Viridiplantae

Summary (from the reference record of this pathway):
Photosynthesis is a process in which energy from sunlight is harvested and used to fix CO2 into carbohydrates. Photosynthesis occurrs in bacteria, algae, phytoplankton and higher plants. During photosynthesis the solar energy is trapped by light-harvesting complexes, and used to split a donor molecule, generating high potential electrons that are channeled to NADP+, forming NADPH, which can be used to reduce CO2.

In oxygenic photosynthesis the donor molecule is water, resulting in the release of molecular dioxygen. Some bacteria perform anoxygenic photosynthesis, in which different donor molecules are used for production of high potential electrons. An example are phototrophic sufur bacteria, which use sulfide, releasing molecular sulfur as a by-product.

Photosynthesis is divided into two general subprocesses: the "light reactions" and the "dark reactions". The light reactions comprise the trapping of sunlight, the production of NADPH and ATP, and the release of molecular dioxygen (see photosynthesis light reactions).

The dark reactions, better known as the Calvin-Benson-Bassham cycle, comprise of the use of NADPH and ATP to fix CO2 and produce carbohydrates.
